A KEGG organism pathway
Organism: Sphingobacterium faecium (Prokaryotes > Bacteria > Bacteroidota > Sphingobacterium)
Derived from the reference map by orthology, which does not show that the pathway is active here.

Genes
* MUK51_04960: chemotaxis protein CheB [K03412; EC 3.1.1.61, 3.5.1.44]
* MUK51_15205: chemotaxis protein CheB [K03412; EC 3.1.1.61, 3.5.1.44]
* MUK51_04955: protein-glutamate O-methyltransferase CheR [K00575; EC 2.1.1.80]
* MUK51_15200: protein-glutamate O-methyltransferase CheR [K00575; EC 2.1.1.80]

This pathway is Bacterial chemotaxis - Sphingobacterium faecium.
KEGG pathway sfae02030
Class: Cellular Processes > Cell motility
